Phosphatidylinositol signaling pathway in Melanocharis versteri

Class: Signal transduction. Proteins placed by automatic annotation (unreviewed entries).

Member. Genes: Inpp4a (MELVER_R06130, A0A7K8A2B3)
  1D-myo-inositol 1,3,4-trisphosphate + H2O = 1D-myo-inositol 1,3-bisphosphate + phosphate [RHEA:43392]
  1D-myo-inositol 3,4-bisphosphate + H2O = 1D-myo-inositol 3-phosphate + phosphate [RHEA:43388]
